# RNA processing > pre-mRNA splicing > spliceosome-associated non-snRNP factor activities > splicing factor (PTB)

Organism: Arabidopsis thaliana
Source: MapMan bin assignment (PLAZA 5.0)

Genes assigned to this bin (2):
- PTB1 (polypyrimidine tract-binding protein 1)
- PTB2 (polypyrimidine tract-binding protein 2)

Identifier: 16.2.6.7
Parent bin: RNA processing > pre-mRNA splicing > spliceosome-associated non-snRNP factor activities
